Organism: Streptomyces rubrolavendulae. Proteins placed by automatic annotation (unreviewed entries).

Sub-pathway: 4-amino-2-methyl-5-diphosphomethylpyrimidine from 5-amino-1-(5-phospho-D-ribosyl)imidazole
Step 2 of 3: hydroxymethylpyrimidine kinase (EC 2.7.1.49); phosphooxymethylpyrimidine kinase (EC 2.7.4.7). Genes: thiD (A4G23_04126, A0A1D8G742)
  4-amino-5-hydroxymethyl-2-methylpyrimidine + ATP = 4-amino-2-methyl-5-(phosphooxymethyl)pyrimidine + ADP + H(+) [RHEA:23096]
  4-amino-2-methyl-5-(phosphooxymethyl)pyrimidine + ATP = 4-amino-2-methyl-5-(diphosphooxymethyl)pyrimidine + ADP [RHEA:19893]

Sub-pathway: thiamine phosphate from 4-amino-2-methyl-5-diphosphomethylpyrimidine and 4-methyl-5-(2-phosphoethyl)-thiazole
Step 1 of 1: thiamine phosphate synthase (EC 2.5.1.3). Genes: thiE (A4G23_01294, A0A1D8FZ67)
  2-(2-carboxy-4-methylthiazol-5-yl)ethyl phosphate + 4-amino-2-methyl-5-(diphosphooxymethyl)pyrimidine + 2 H(+) = thiamine phosphate + CO2 + diphosphate [RHEA:47848]
  4-methyl-5-(2-phosphooxyethyl)-thiazole + 4-amino-2-methyl-5-(diphosphooxymethyl)pyrimidine + H(+) = thiamine phosphate + diphosphate [RHEA:22328]
  2-[(2R,5Z)-2-carboxy-4-methylthiazol-5(2H)-ylidene]ethyl phosphate + 4-amino-2-methyl-5-(diphosphooxymethyl)pyrimidine + 2 H(+) = thiamine phosphate + CO2 + diphosphate [RHEA:47844]

Sub-pathway: thiamine diphosphate from thiamine phosphate
Step 1 of 1: thiamine-phosphate kinase (EC 2.7.4.16). Genes: thiL (A4G23_04125, A0A1D8G707)
  thiamine phosphate + ATP = thiamine diphosphate + ADP [RHEA:15913]

Not placed at a step:
Member: glycine oxidase (EC 1.4.3.19). Genes: hcnC_2 (A4G23_01297, A0A1D8FZB1)
  glycine + O2 + H2O = glyoxylate + H2O2 + NH4(+) [RHEA:11532]
Member: phosphomethylpyrimidine synthase (EC 4.1.99.17). Genes: thiC (A4G23_02783, A0A1D8G3B4)
  5-amino-1-(5-phospho-beta-D-ribosyl)imidazole + S-adenosyl-L-methionine = 4-amino-2-methyl-5-(phosphooxymethyl)pyrimidine + CO + 5'-deoxyadenosine + formate + L-methionine + 3 H(+) [RHEA:24840]
Member: thiazole synthase (EC 2.8.1.10). Genes: thiG (A4G23_01299, A0A1D8FZ68)
  [ThiS sulfur-carrier protein]-C-terminal-Gly-aminoethanethioate + 2-iminoacetate + 1-deoxy-D-xylulose 5-phosphate = [ThiS sulfur-carrier protein]-C-terminal Gly-Gly + 2-[(2R,5Z)-2-carboxy-4-methylthiazol-5(2H)-ylidene]ethyl phosphate + 2 H2O + H(+) [RHEA:26297]

Pathway: thiamine diphosphate biosynthesis (cofactor biosynthesis) in Streptomyces rubrolavendulae.
